EMBL GEMs Pseudooceanicola marinus CECT 7751: Exchange and demand reactions
Organism: Pseudooceanicola marinus CECT 7751
165 reactions.

Boundary reactions, extracellular space, both ways: (S)-Propane-1,2-diol; D-Glucose; H2O; 2',3'-Cyclic AMP; 2',3'-Cyclic CMP; 2',3'-Cyclic GMP; 2',3'-Cyclic UMP; 2-Dehydro-D-gluconate; H+; 2-Phosphoglycolate; 3,4-Dihydroxy-trans-cinnamate; L-Leucine; 3'-AMP; 3'-cmp; 3'-GMP; 3 Hydroxyphenylacetic acid; 3-Methylbutanoic acid; L-alanine-D-glutamate-meso-2,6-diaminoheptanedioate; 3'-UMP; 4-Aminobenzoate; 4-Hydroxybenzoate; L-Alanine; Chloride; L-alanine-D-glutamate-meso-2,6-diaminoheptanedioate-D-alanine; Dextrin; Acetoacetate; Acetaldehyde; Acetate; Choline; Phosphate; Ammonium; Agmatine; 2-Oxoglutarate; L-Malate; D-Alanyl-D-alanine; D-Alanine; Glycine; L-Threonine; Maltose; N-Acetyl-D-glucosamine(anhydrous)N-Acetylmuramic acid; D Arabinose; Fe3+; L-Lysine; Ornithine; L-Aspartate; Arsenite; Arsenate; Potassium; L-Proline; Methanol; Butanesulfonate; Butyrate (n-C4:0); Benzoate; Calcium; Cellulose (n=6 repeating units); Choline sulfate; Citrate; Magnesium; Mn2+; Co2+; Zinc; Succinate; Formate; Oxalate; CO2; Cu2+; Cu+; O2; L-Glutamate; Cytidine; Decanoate (n-C10:0); 2-Dehydro-3-deoxy-D-gluconate; Dimethyl sulfide; Dimethyl sulfoxide; Deoxyribose; D-Serine; 1-deoxy-D-xylulose; D-Galacturonate; Ethanolamine; Ethanol; H2; Fe2+; Ferulate; D-Fructose; Fumarate; Sn-Glycero-3-phosphocholine; Sn-Glycero-3-phospho-1-inositol; Glycerophosphoserine; D-Galactose; Beta D-Galactose; L-Galactonate; D-Galactonate; D-Galactarate; D-Gluconate; D-Glucuronate; Beta-1,3/1,4-glucan (Barley, n=6, Glc beta1->3,4 Glc); Beta-1,3/1,4-glucan (Barley, n=4, Glc beta1->3,4 Glc); Glycerol 3-phosphate; Glycine betaine; Glycerol 2-phosphate; Glycerol; Guanosine; Guanine; Hydrogen sulfide; Hexanesulfonate; L-Histidine; 4-Hydroxyphenylacetate; Hypoxanthine; Taurine; Isobutyrate; L-Isoleucine; Isethionic acid; KDO(2)-lipid IV(A); Lactose; Laminaribiose; Maltoheptaose; D-Mannose 1-phosphate; Two linked disacharide pentapeptide murein units (uncrosslinked, middle of chain); Two disacharide linked murein units, pentapeptide crosslinked tetrapeptide (A2pm->D-ala) (middle of chain); Two disacharide linked murein units, pentapeptide corsslinked tripeptide (A2pm->A2pm) (middle of chain); Three linked disacharide pentapeptide murein units (uncrosslinked, middle of chain); Three disacharide linked murein units (pentapeptide crosslinked tetrapeptide (A2pm->D-ala) tetrapeptide corsslinked tetrapeptide (A2pm->D-ala)) (middle of chain); L-Methionine; Molybdate; Undecaprenyl-diphospho-N-acetylmuramoyl-(N-acetylglucosamine)-L-ala-D-glu-meso-2,6-diaminopimeloyl-D-ala-D-ala; Undecaprenyl diphosphate; Methanesulfonate; NMN; Nitrite; Nitrate; Undecaprenyl diphosphate galactose-rhamnose-mannose-abequose-acetyl; Octanoate (n-C8:0); Phenylacetic acid; Propionate (n-C3:0); L-Prolinylglycine; Putrescine; Pyruvate; Sulfate; L-Valine; Ribitol; Spermidine; D-Ribose; D-Sorbitol; Shikimate; Sulfite; Sulfur; Sucrose; Trans 4 Hydroxycinnamate; Thiamin; Toluene.

Boundary reactions, extracellular space, both ways: Trehalose; Thiosulfate; Undecaprenyl phosphate; Xanthine; Xylotriose; D-Xylose; Xylobiose; L-Xylulose.

Boundary reactions, cytosol, leaves the system: 2-Octaprenyl-6-hydroxyphenol; 4-Hydroxy-benzyl alcohol; 5'-deoxyribose; Bis-molybdopterin guanine dinucleotide; Heme O; Lipoate (protein bound); Siroheme.